Gluconeogenesis in Aquincola tertiaricarbonis RN12

Genome GCF_023573145.1 (Betaproteobacteria); 4 of 6 orthologous groups present.

- PpsA, Phosphoenolpyruvate synthase/pyruvate phosphate dikinase (COG0574; EC 2.7.9.1;EC 2.7.9.2): MW290_RS24125 (WP_250196891.1, 802 aa)
- PckG, Phosphoenolpyruvate carboxykinase, GTP-dependent (COG1274; EC 4.1.1.32): MW290_RS14755 (WP_250198481.1, 624 aa)
- Fbp, Fructose-1,6-bisphosphatase (COG0158; EC 3.1.3.11): MW290_RS06765 (WP_250196487.1, 360 aa), MW290_RS20040 (WP_250199446.1, 336 aa)
- SuhB, Archaeal fructose-1,6-bisphosphatase (COG0483; EC 3.1.3.11): MW290_RS02295 (WP_250195706.1, 256 aa), MW290_RS21330 (WP_250199680.1, 249 aa), MW290_RS22460 (WP_250199879.1, 322 aa)
Not found in this genome: PckA (COG1866), FbpC (COG3855)
